A KEGG organism pathway
Organism: Drosophila willistoni (Eukaryotes > Animals > Insects > Diptera)
The steps and any description are KEGG's general ones. This genome's genes are matched to them by orthology.

Interactions and regulation (reference wiring, genes placed by orthology)
Key: -> activation, -| inhibition, => induced expression, =| repressed expression, --- binding, -+- dissociation, ..> indirect effect, -/- lost interaction, ... state change.
dpp -> tkv/sax
tkv/sax -> Mad (phosphorylation)
tkv/sax --- wit; fra
Actbeta -> tkv/sax
sog -| dpp/gbb
dpp/gbb -> wit
Mad -> Med
the complex of Med + Mad => emc
rl -| Mad; Smox
Smox -> Med
l(2)k09913/6641816 [TMEM53] -| Mad
MAN1 -| Mad; Smox
babo -> Smox (phosphorylation)
Smurf -| babo
Sara -+- Smox
the complex of Med + Smox -> the complex of Dp + E2f2 + Rbf2/6641121 [RBL1]
the complex of Dp + E2f2 + Rbf2/6641121 [RBL1] =| Myc
the complex of 6639099 [SKP1] group (6639099 [SKP1], 6639196 [SKP1], 6640606 [SKP1], 6643164 [SKP1], 6644813 [SKP1], 6646207 [SKP1], 6648904 [SKP1], 6649632 [SKP1], 6652545 [SKP1]) + Cul1 + Roc1a group (Roc1a, 124461521 [RBX1], 124461729 [RBX1], 124461882 [RBX1], 124461913 [RBX1], 6638168 [RBX1], 6642959 [RBX1], 6645940 [RBX1], 6652807 [RBX1], 6653602 [RBX1]) -| Smox
Snoo --- the complex of Smr + HDAC1 + Sin3A
the complex of Snoo + Smr + HDAC1 + Sin3A -| Med
6646184 [TGIF1] -| Smox
Actbeta -> put
sax -> Smox (phosphorylation)
Rho1 -> 6648867 [ROCK1]
mts/Pp2A-29B -> S6k (dephosphorylation)

Genes
sog (6648362): dorsal-ventral patterning protein Sog [K04657]
dpp (6641621): protein decapentaplegic isoform X1 [K04662]
Actbeta (6651565): inhibin beta chain [K22687]
gbb (6640910): protein 60A [K16621]
loh (6641927): papilin isoform X1 [K23377]
tkv (6646565): bone morphogenetic protein receptor type-1B isoform X2 [K13578; EC 2.7.11.30]
sax (6643404): activin receptor type-1 isoform X1 [K04675; EC 2.7.11.30]
wit (6645983): bone morphogenetic protein receptor type-2 [K04671; EC 2.7.11.30]
fra (6652214): neogenin isoform X1 [K06766]
babo (6646288): TGF-beta receptor type-1 isoform X4 [K04674; EC 2.7.11.30]
put (6650151): activin receptor type-2A [K13596; EC 2.7.11.30]
Mad (6643638): protein mothers against dpp [K04676]
Smox (6649109): mothers against decapentaplegic homolog 3 [K23605]
Med (6647945): mothers against decapentaplegic homolog 4 isoform X1 [K04501]
Smurf (6637860): E3 ubiquitin-protein ligase Smurf1 [K04678; EC 2.3.2.26]
Sara (6638264): zinc finger FYVE domain-containing protein 9 [K04679]
124461521: LOW QUALITY PROTEIN: RING-box protein 1A-like [K03868; EC 2.3.2.32]
124461729: RING-box protein 1A-like [K03868; EC 2.3.2.32]
124461882: RING-box protein 1A-like [K03868; EC 2.3.2.32]
124461913: RING-box protein 1A-like [K03868; EC 2.3.2.32]
6638168: RING-box protein 1A [K03868; EC 2.3.2.32]
6642959: RING-box protein 1B [K03868; EC 2.3.2.32]
Roc1a (6644881): RING-box protein 1A [K03868; EC 2.3.2.32]
6645940: RING-box protein 1 [K03868; EC 2.3.2.32]
6652807: RING-box protein 1 [K03868; EC 2.3.2.32]
6653602: RING-box protein 1A [K03868; EC 2.3.2.32]
Cul1 (6640400): cullin homolog 1 [K03347]
6639099: S-phase kinase-associated protein 1 [K03094]
6639196: S-phase kinase-associated protein 1 [K03094]
6640606: S-phase kinase-associated protein 1 [K03094]
6643164: S-phase kinase-associated protein 1-like [K03094]
6644813: S-phase kinase-associated protein 1 [K03094]
6646207: S-phase kinase-associated protein 1-like [K03094]
6648904: S-phase kinase-associated protein 1-like [K03094]
6649632: SKP1-like protein 15 [K03094]
6652545: S-phase kinase-associated protein 1 [K03094]
rl (6652698): mitogen-activated protein kinase ERK-A [K04371; EC 2.7.11.24]
l(2)k09913 (6639877): uncharacterized protein LOC6639877 [K28359]
6641816: transmembrane protein 53 [K28359]
MAN1 (6640678): inner nuclear membrane protein Man1 [K19410]
Rho1 (6652390): ras-like GTP-binding protein Rho1 [K04513]
6648867: rho-associated protein kinase 1 isoform X1 [K04514; EC 2.7.11.39]
Pp2A-29B (6644289): serine/threonine-protein phosphatase PP2A 65 kDa regulatory subunit isoform X2 [K03456]
mts (6641730): serine/threonine-protein phosphatase PP2A [K04382; EC 3.1.3.16]
S6k (6638935): ribosomal protein S6 kinase beta-1 isoform X2 [K04688; EC 2.7.11.1]
emc (6639589): protein extra-macrochaetae [K17696]
6641121: retinoblastoma family protein [K04681]
Rbf2 (6651691): retinoblastoma family protein [K04681]
E2f2 (6646615): transcription factor E2F2 [K04682]
Dp (6640425): transcription factor Dp isoform X1 [K04683]
nej (6649171): histone acetyltransferase p300 [K04498; EC 2.3.1.48]
Snoo (6641573): genetic suppressor element 1 [K26503]
Sin3A (6652378): paired amphipathic helix protein Sin3a isoform X1 [K11644]
HDAC1 (6638627): histone deacetylase HDAC1 [K06067; EC 3.5.1.98]
Smr (6648825): uncharacterized protein LOC6648825 isoform X1 [K04650]
6646184: uncharacterized protein LOC6646184 isoform X1 [K19383]
Myc (6648906): myc protein [K04377]

Compounds on the reference map, across all species
Fe3+

The pathway described above: TGF-beta signaling pathway - Drosophila willistoni
KEGG pathway dwi04350
Class: Environmental Information Processing > Signal transduction

The transforming growth factor-beta (TGF-beta) family members, which include TGF-betas, activins and bone morphogenetic proteins (BMPs), are structurally related secreted cytokines found in species ranging from worms and insects to mammals. A wide spectrum of cellular functions such as proliferation, apoptosis, differentiation and migration are regulated by TGF-beta family members. TGF-beta family member binds to the Type II receptor and recruits Type I, whereby Type II receptor phosphorylates and activates Type I. The Type I receptor, in turn, phosphorylates receptor-activated Smads ( R-Smads: Smad1, Smad2, Smad3, Smad5, and Smad8). Once phosphorylated, R-Smads associate with the co-mediator Smad, Smad4, and the heteromeric complex then translocates into the nucleus. In the nucleus, Smad complexes activate specific genes through cooperative interactions with other DNA-binding and coactivator (or co-repressor) proteins.

Related pathways
Ubiquitin mediated proteolysis
